# Chromatin organisation > nucleosome remodeling > ISWI chromatin remodeling complexes > ISWI-CRA complex

Organism: Aquilegia oxysepala
Source: MapMan bin assignment (PLAZA 5.0)

Chromatin organisation > nucleosome remodeling > ISWI chromatin remodeling complexes > ISWI-CRA complex > component RINGLET/RLT (1):
Aqoxy4G00628

Chromatin organisation > nucleosome remodeling > ISWI chromatin remodeling complexes > ISWI-CRA complex > component ARID5 (2):
Aqoxy7G04168, Aqoxy7G00940

Chromatin organisation > nucleosome remodeling > ISWI chromatin remodeling complexes > ISWI-CRA complex > component FHA (1):
Aqoxy5G00027

Identifier: 12.4.2.3
Parent bin: Chromatin organisation > nucleosome remodeling > ISWI chromatin remodeling complexes
Child terms with annotated genes: Chromatin organisation > nucleosome remodeling > ISWI chromatin remodeling complexes > ISWI-CRA complex > component RINGLET/RLT (1); Chromatin organisation > nucleosome remodeling > ISWI chromatin remodeling complexes > ISWI-CRA complex > component ARID5 (2); Chromatin organisation > nucleosome remodeling > ISWI chromatin remodeling complexes > ISWI-CRA complex > component FHA (1)
